Organism: Botrimarina hoheduenensis. Proteins placed by automatic annotation (unreviewed entries).

Sub-pathway: L-glutamate 5-semialdehyde from L-glutamate
Step 1 of 2: glutamate 5-kinase (EC 2.7.2.11). Genes: proB (Pla111_22210, A0A5C5VZQ1)
  L-glutamate + ATP = L-glutamyl 5-phosphate + ADP [RHEA:14877]
Step 2 of 2: glutamate-5-semialdehyde dehydrogenase (EC 1.2.1.41). Genes: proA (Pla111_09360, A0A5C5WAI3)
  L-glutamate 5-semialdehyde + phosphate + NADP(+) = L-glutamyl 5-phosphate + NADPH + H(+) [RHEA:19541]

Sub-pathway: L-proline from L-glutamate 5-semialdehyde
Step 1 of 1: pyrroline-5-carboxylate reductase (EC 1.5.1.2). Genes: proC (Pla111_00900, A0A5C5WCQ4)
  L-proline + NAD(+) = (S)-1-pyrroline-5-carboxylate + NADH + 2 H(+) [RHEA:14105]
  L-proline + NADP(+) = (S)-1-pyrroline-5-carboxylate + NADPH + 2 H(+) [RHEA:14109]

Pathway: L-proline biosynthesis (amino-acid biosynthesis) in Botrimarina hoheduenensis.
